Protein translocation > plasmodesmata intercellular trafficking
Musa acuminata, MapMan bin assignment (PLAZA 5.0)

Identifier: 23.6
Parent bin: Protein translocation
Child terms with annotated genes: Protein translocation > plasmodesmata intercellular trafficking > regulatory protein (SIEL) (1); Protein translocation > plasmodesmata intercellular trafficking > regulatory protein (MPB2C) (2)

Protein translocation > plasmodesmata intercellular trafficking > regulatory protein (SIEL) (1):
Ma06_g16990

Protein translocation > plasmodesmata intercellular trafficking > regulatory protein (MPB2C) (2):
Ma03_g06330 Ma04_g06270
